Pathway: Phenylalanine metabolism - Stenotrophomonas acidaminiphila
KEGG pathway sacz00360
Organism: Stenotrophomonas acidaminiphila (Prokaryotes > Bacteria > other Gammaproteobacteria > Stenotrophomonas)
The steps and any description are KEGG's general ones. This genome's genes are matched to them by orthology.
Class: Metabolism > Amino acid metabolism

## Reactions
* trans-Cinnamate => cis-3-(3-Carboxyethenyl)-3,5-cyclohexadiene-1,2-diol. trans-Cinnamate + Oxygen + NADH + H+ <=> cis-3-(3-Carboxyethenyl)-3,5-cyclohexadiene-1,2-diol + NAD+ (R06783, EC 1.14.12.19). Catalysed by 3-phenylpropionate/trans-cinnamate dioxygenase ferredoxin component: AOT14_27020.
* 2-Hydroxy-2,4-pentadienoate => 4-Hydroxy-2-oxopentanoate. 2-Hydroxy-2,4-pentadienoate + H2O <=> 4-Hydroxy-2-oxopentanoate (R02601, EC 4.2.1.80). Catalysed by 2-keto-4-pentenoate hydratase: mhpD (AOT14_00290).
* Phenylpropanoate => cis-3-(Carboxy-ethyl)-3,5-cyclo-hexadiene-1,2-diol. Phenylpropanoate + Oxygen + NADH + H+ <=> cis-3-(Carboxy-ethyl)-3,5-cyclo-hexadiene-1,2-diol + NAD+ (R06782, EC 1.14.12.19). Catalysed by 3-phenylpropionate/trans-cinnamate dioxygenase ferredoxin component: AOT14_27020.
* Phenylpyruvate <=> L-Phenylalanine. L-Phenylalanine + 2-Oxoglutarate <=> Phenylpyruvate + L-Glutamate (R00694, EC 2.6.1.57, 2.6.1.9). Catalysed by histidinol-phosphate aminotransferase: hisC (AOT14_20820); aromatic-amino-acid transaminase: aspC (AOT14_00180).
* D-Phenylalanine => Phenylpyruvate. D-Phenylalanine + H2O + Quinone <=> Phenylpyruvate + Ammonia + Hydroquinone (R01374, EC 1.4.5.1). Catalysed by D-amino-acid dehydrogenase: dadA_1 (AOT14_02860), dadA_2 (AOT14_07670).
* Phenylpyruvate => 2-Hydroxyphenylacetate. Phenylpyruvate + Oxygen <=> 2-Hydroxyphenylacetate + CO2 (R01372, EC 1.13.11.27). Catalysed by 4-hydroxyphenylpyruvate dioxygenase: hpd (AOT14_32760).
* 2-Phenylacetamide => Phenylacetic acid. 2-Phenylacetamide + H2O <=> Phenylacetic acid + Ammonia (R02540, EC 3.5.1.4). Catalysed by amidase: AOT14_08850.
* L-Phenylalanine => L-Tyrosine. Tetrahydrobiopterin + L-Phenylalanine + Oxygen <=> Dihydrobiopterin + L-Tyrosine + H2O (R01795, EC 1.14.16.1). Catalysed by phenylalanine-4-hydroxylase: phhA (AOT14_37130).
